Organism: Avicennia marina
Source: MapMan bin assignment (PLAZA 5.0)

Genes assigned to this bin (6):
MSTRG.27778, MSTRG.23650, MSTRG.25015, MSTRG.16905, MSTRG.5305, MSTRG.5303

MapMan bin: Secondary metabolism > terpenoids > cycloartenol biosynthesis > squalene epoxidase
Identifier: 9.1.5.2
Parent bin: Secondary metabolism > terpenoids > cycloartenol biosynthesis
